Oxidative phosphorylation in Chiayiivirga flava

Class: Energy metabolism. Proteins placed by automatic annotation (unreviewed entries).

Member: cytochrome-c oxidase (EC 7.1.1.9). Genes: HNQ52_000635 (A0A7W8D3C1), HNQ52_002680 (A0A7W8D982)
  4 Fe(II)-[cytochrome c] + O2 + 8 H(+)(in) = 4 Fe(III)-[cytochrome c] + 2 H2O + 4 H(+)(out) [RHEA:11436]
Other members. Genes: HNQ52_000632 (A0A7W8D388)
